One subsystem of EMBL GEMs Nocardiopsis salina YIM 90010, a genome-scale metabolic model of Nocardiopsis salina YIM 90010: 4 reactions and 5 genes.
The model file names no subsystems; reactions are grouped by the subsystem or pathway that their identifiers have in BiGG, VMH, KEGG or MetaCyc, so a group may be only a fragment of its pathway.

1. 2-oxoglutarate synthase (rev), EC 1.2.7.3
   2-Oxoglutarate + CoA + H+ + Oxidized ferredoxin -> CO2 + Succinyl-CoA + Reduced ferredoxin  (cytosol)

2. Pyruvate carboxylase, EC 6.4.1.1
   ATP + Bicarbonate + Pyruvate -> ADP + H+ + Oxaloacetate + Phosphate  (cytosol)
   Genes: WP_017612081.1 or WP_017614551.1 or WP_017615110.1 or WP_017615196.1

3. Pyruvate dehydrogenase (dihydrolipoamide dehydrogenase) reversible, EC 1.8.1.4
   NAD+ + Dihydrolipoamide -> H+ + NADH + Lipoamide  (cytosol)
   Genes: WP_017616332.1

4. Oxoglutarate dehydrogenase (lipoamide), EC 1.2.4.2
   2-Oxoglutarate + H+ + Lipoamide <-> CO2 + S Succinyldihydrolipoamide  (cytosol)

Genes: WP_017612081.1, WP_017614551.1, WP_017615110.1, WP_017615196.1, WP_017616332.1

Subsystem: TCA cycle